# Alanine, aspartate and glutamate metabolism - Thauera chlorobenzoica
KEGG pathway tcl00250
Organism: Thauera chlorobenzoica (Prokaryotes > Bacteria > Betaproteobacteria > Thauera)
Derived from the reference map by orthology, which does not show that the pathway is active here.
Class: Metabolism > Amino acid metabolism

Reactions:
Succinate semialdehyde => Succinate. Succinate semialdehyde + NAD+ + H2O <=> Succinate + NADH + H+ (R00713, EC 1.2.1.16). Catalysed by succinate-semialdehyde dehydrogenase / glutarate-semialdehyde dehydrogenase: Tchl_2992, Tchl_1477.
Succinate semialdehyde => Succinate. Succinate semialdehyde + NADP+ + H2O <=> Succinate + NADPH + H+ (R00714, EC 1.2.1.16, 1.2.1.79). Catalysed by succinate-semialdehyde dehydrogenase / glutarate-semialdehyde dehydrogenase: Tchl_2992, Tchl_1477.
L-Glutamate <=> Ammonia + 2-Oxoglutarate. L-Glutamate + NAD+ + H2O <=> 2-Oxoglutarate + Ammonia + NADH + H+ (R00243, EC 1.4.1.2, 1.4.1.3). Catalysed by glutamate dehydrogenase (NAD(P)+): Tchl_2252; glutamate dehydrogenase: Tchl_2166.
L-Glutamate <=> Ammonia + 2-Oxoglutarate. L-Glutamate + NADP+ + H2O <=> 2-Oxoglutarate + Ammonia + NADPH + H+ (R00248, EC 1.4.1.13, 1.4.1.3, 1.4.1.4). Catalysed by glutamate dehydrogenase (NAD(P)+): Tchl_2252; glutamate dehydrogenase (NADP+): Tchl_1169; glutamate synthase (NADPH) large chain: Tchl_0759; glutamate synthase (NADPH) small chain: Tchl_0760.
L-Glutamine + 2-Oxoglutarate => L-Glutamate. 2 L-Glutamate + NADP+ <=> L-Glutamine + 2-Oxoglutarate + NADPH + H+ (R00114, EC 1.4.1.13). Catalysed by glutamate synthase (NADPH) large chain: Tchl_0759; glutamate synthase (NADPH) small chain: Tchl_0760.
L-Glutamine => Ammonia + L-Glutamate. L-Glutamine + H2O <=> L-Glutamate + Ammonia (R00256, EC 6.3.5.5). Catalysed by carbamoyl-phosphate synthase large subunit: Tchl_2952; carbamoyl-phosphate synthase small subunit: Tchl_2953.
L-Glutamine => Carbamoyl phosphate. 2 ATP + L-Glutamine + HCO3- + H2O <=> 2 ADP + Orthophosphate + L-Glutamate + Carbamoyl phosphate (R00575, EC 6.3.5.5). Catalysed by carbamoyl-phosphate synthase large subunit: Tchl_2952; carbamoyl-phosphate synthase small subunit: Tchl_2953.
L-Glutamine => D-Glucosamine 6-phosphate. L-Glutamine + D-Fructose 6-phosphate <=> L-Glutamate + D-Glucosamine 6-phosphate (R00768, EC 2.6.1.16). Catalysed by glutamine---fructose-6-phosphate transaminase (isomerizing): Tchl_0773.
L-Glutamine => 5-Phosphoribosylamine. 5-Phosphoribosylamine + Diphosphate + L-Glutamate <=> L-Glutamine + 5-Phospho-alpha-D-ribose 1-diphosphate + H2O (R01072, EC 2.4.2.14). Catalysed by amidophosphoribosyltransferase: Tchl_3350.
(S)-1-Pyrroline-5-carboxylate <=> L-Glutamate. (S)-1-Pyrroline-5-carboxylate + NAD+ + 2 H2O <=> L-Glutamate + NADH + H+ (R00707, EC 1.2.1.88). Catalysed by RHH-type transcriptional regulator, proline utilization regulon repressor / proline dehydrogenase / delta 1-pyrroline-5-carboxylate dehydrogenase: Tchl_1344.
(S)-1-Pyrroline-5-carboxylate <=> L-Glutamate. (S)-1-Pyrroline-5-carboxylate + NADP+ + 2 H2O <=> L-Glutamate + NADPH + H+ (R00708, EC 1.2.1.88). Catalysed by RHH-type transcriptional regulator, proline utilization regulon repressor / proline dehydrogenase / delta 1-pyrroline-5-carboxylate dehydrogenase: Tchl_1344.
L-Alanine <=> Pyruvate. L-Alanine + 2-Oxoglutarate <=> Pyruvate + L-Glutamate (R00258, EC 2.6.1.2). Catalysed by alanine-synthesizing transaminase: Tchl_2627.
Pyruvate => L-Alanine. L-Alanine + NAD+ + H2O <=> Pyruvate + Ammonia + NADH + H+ (R00396, EC 1.4.1.1). Catalysed by alanine dehydrogenase: Tchl_3037.
L-Aspartate => Oxaloacetate. L-Aspartate + H2O + Oxygen <=> Oxaloacetate + Ammonia + Hydrogen peroxide (R00357, EC 1.4.3.16). Catalysed by L-aspartate oxidase: Tchl_2394.
L-Asparagine => L-Aspartate. L-Asparagine + H2O <=> L-Aspartate + Ammonia (R00485, EC 3.5.1.1). Catalysed by L-asparaginase: Tchl_0704.
L-Aspartate <=> L-Asparagine. ATP + L-Aspartate + L-Glutamine + H2O <=> AMP + Diphosphate + L-Asparagine + L-Glutamate (R00578, EC 6.3.5.4). Catalysed by asparagine synthase (glutamine-hydrolysing): Tchl_1086.
L-Aspartate => N6-(1,2-Dicarboxyethyl)-AMP. GTP + IMP + L-Aspartate <=> GDP + Orthophosphate + N6-(1,2-Dicarboxyethyl)-AMP (R01135, EC 6.3.4.4). Catalysed by adenylosuccinate synthase: Tchl_0964.
N6-(1,2-Dicarboxyethyl)-AMP => Fumarate. N6-(1,2-Dicarboxyethyl)-AMP <=> Fumarate + AMP (R01083, EC 4.3.2.2). Catalysed by adenylosuccinate lyase: Tchl_0922.
L-Aspartate => N-Carbamoyl-L-aspartate. Carbamoyl phosphate + L-Aspartate <=> Orthophosphate + N-Carbamoyl-L-aspartate (R01397, EC 2.1.3.2). Catalysed by aspartate carbamoyltransferase catalytic subunit: Tchl_0498.
L-Aspartate => N-(L-Arginino)succinate. ATP + L-Citrulline + L-Aspartate <=> AMP + Diphosphate + N-(L-Arginino)succinate (R01954, EC 6.3.4.5). Catalysed by argininosuccinate synthase: Tchl_2521.
N-(L-Arginino)succinate => Fumarate. N-(L-Arginino)succinate <=> Fumarate + L-Arginine (R01086, EC 4.3.2.1). Catalysed by argininosuccinate lyase: Tchl_1827.

Compounds on the reference map, across all species:
Ammonia; Pyruvate; L-Glutamate; 2-Oxoglutarate; Oxaloacetate; L-Alanine; Succinate; L-Aspartate; L-Glutamine; Fumarate; L-Asparagine; Citrate; Carbamoyl phosphate; Succinate semialdehyde; 4-Aminobutanoate; D-Glucosamine 6-phosphate; D-Aspartate; N-Carbamoyl-L-aspartate; 2-Oxoglutaramate; N-Acetyl-L-aspartate; 2-Oxosuccinamate; 5-Phosphoribosylamine; N-(L-Arginino)succinate; N6-(1,2-Dicarboxyethyl)-AMP; (S)-1-Pyrroline-5-carboxylate; N-Acetylaspartylglutamate; beta-Citryl-L-glutamate; N-Acetylaspartylglutamylglutamate

Related pathways:
Glycolysis / Gluconeogenesis; Citrate cycle (TCA cycle); Arginine biosynthesis; Purine metabolism; Pyrimidine metabolism; Glycine, serine and threonine metabolism; Monobactam biosynthesis; Lysine biosynthesis; Arginine and proline metabolism; Histidine metabolism; beta-Alanine metabolism; Cyanoamino acid metabolism; D-Amino acid metabolism; Glutathione metabolism; Amino sugar and nucleotide sugar metabolism; Pyruvate metabolism; Glyoxylate and dicarboxylate metabolism; Butanoate metabolism; C5-Branched dibasic acid metabolism; Nicotinate and nicotinamide metabolism; Pantothenate and CoA biosynthesis; Porphyrin metabolism; Nitrogen metabolism
